Organism: Arabidopsis thaliana
Source: MapMan bin assignment (MapMan store resource 532)

Genes assigned to this bin (1):
- ATHSP22.0 (HSP20-like chaperones superfamily protein)

MapMan bin: Protein homeostasis > protein quality control > smallHsp holdase chaperone activities > class-ER protein
Identifier: 19.1.8.12
Parent bin: Protein homeostasis > protein quality control > smallHsp holdase chaperone activities
